Organism: Nosocomiicoccus ampullae DSM 19163, genome GCF_019357495.1 (Bacilli); 2 of 3 orthologous groups of one pathway present.

- LipA, Lipoate synthase (COG0320; EC 2.8.1.8): KPF49_RS01670 (WP_183673416.1, 306 aa)
- LplA, Lipoate-protein ligase A (COG0095; EC 6.3.1.20): KPF49_RS03950 (WP_246562803.1, 271 aa), KPF49_RS05510 (WP_183672605.1, 329 aa), KPF49_RS06770 (WP_183673854.1, 340 aa), KPF49_RS07155 (WP_246562732.1, 257 aa)
Not found in this genome: LipB (COG0321)

Pathway or system: Lipoate biosynthesis.
